Triacylglycerol biosynthesis in Spongiactinospora gelatinilytica

Class: Glycerolipid metabolism. Proteins placed by automatic annotation (unreviewed entries).

Member: diacylglycerol O-acyltransferase (EC 2.3.1.20). Genes: C1I98_10260 (A0A2W2GRV7)
  an acyl-CoA + a 1,2-diacyl-sn-glycerol = a triacyl-sn-glycerol + CoA [RHEA:10868]
